5,6,7,8-tetrahydromethanopterin biosynthesis in Archaeoglobus profundus DSM 5631

Class: Cofactor biosynthesis. Proteins placed by automatic annotation (unreviewed entries).

Member: dihydroneopterin aldolase (EC 4.1.2.25). Genes: mptD (Arcpr_0870, D2RI08)
  7,8-dihydroneopterin = 6-hydroxymethyl-7,8-dihydropterin + glycolaldehyde [RHEA:10540]
Member: 2-amino-4-hydroxy-6-hydroxymethyldihydropteridine diphosphokinase (EC 2.7.6.3). Genes: mptE (Arcpr_0559, D2RH49)
  6-hydroxymethyl-7,8-dihydropterin + ATP = (7,8-dihydropterin-6-yl)methyl diphosphate + AMP + H(+) [RHEA:11412]
Member: GTP cyclohydrolase IV (EC 3.5.4.39). Genes: mptA (Arcpr_1427, D2RED1)
  GTP + H2O = 7,8-dihydroneopterin 2',3'-cyclic phosphate + formate + diphosphate + H(+) [RHEA:25860]
Member: beta-ribofuranosylphenol 5'-phosphate synthase (EC 2.4.2.54). Genes: Arcpr_1537 (D2REN9)
  5-phospho-alpha-D-ribose 1-diphosphate + 4-hydroxybenzoate + H(+) = 4-(beta-D-ribofuranosyl)phenol 5'-phosphate + CO2 + diphosphate [RHEA:48556]
